# Novobiocin biosynthesis - Amedibacterium intestinale JCM 30884
KEGG pathway aarg00401
Organism: Amedibacterium intestinale JCM 30884 (Prokaryotes > Bacteria > other Bacillota > Amedibacterium)
Derived from the reference map by orthology, which does not show that the pathway is active here.
Class: Metabolism > Biosynthesis of other secondary metabolites

## Reactions
* L-Tyrosine <=> 3-(4-Hydroxyphenyl)pyruvate. L-Tyrosine + 2-Oxoglutarate <=> 3-(4-Hydroxyphenyl)pyruvate + L-Glutamate (R00734, EC 2.6.1.9). Catalysed by histidinol-phosphate aminotransferase: Aargi30884_17360.
* Prephenate => 3-(4-Hydroxyphenyl)pyruvate. Prephenate + NAD+ <=> 3-(4-Hydroxyphenyl)pyruvate + CO2 + NADH + H+ (R01728, EC 1.3.1.12). Catalysed by prephenate dehydrogenase: Aargi30884_23440.
